# Folate biosynthesis - Rouxiella badensis subsp. acadiensis
KEGG pathway rbad00790
Organism: Rouxiella badensis subsp. acadiensis (Prokaryotes > Bacteria > Enterobacteria > Rouxiella)
Derived from the reference map by orthology, which does not show that the pathway is active here.
Class: Metabolism > Metabolism of cofactors and vitamins

[Tetrahydrofolate biosynthesis, GTP => THF (module M00126, complete in this genome)]
1) GTP => Formamidopyrimidine nucleoside triphosphate. GTP + H2O <=> Formamidopyrimidine nucleoside triphosphate (R00428, EC 3.5.4.16). Catalysed by GTP cyclohydrolase IA: folE (H2866_14365).
2) Formamidopyrimidine nucleoside triphosphate => 2,5-Diaminopyrimidine nucleoside triphosphate. Formamidopyrimidine nucleoside triphosphate + H2O <=> 2,5-Diaminopyrimidine nucleoside triphosphate + Formate (R05046, EC 3.5.4.16). Catalysed by GTP cyclohydrolase IA: folE.
3) 2,5-Diaminopyrimidine nucleoside triphosphate <=> 2,5-Diamino-6-(5'-triphosphoryl-3',4'-trihydroxy-2'-oxopentyl)-amino-4-oxopyrimidine (R05048, EC 3.5.4.16). Catalysed by GTP cyclohydrolase IA: folE.
4) 2,5-Diamino-6-(5'-triphosphoryl-3',4'-trihydroxy-2'-oxopentyl)-amino-4-oxopyrimidine => 7,8-Dihydroneopterin 3'-triphosphate. 7,8-Dihydroneopterin 3'-triphosphate + H2O <=> 2,5-Diamino-6-(5'-triphosphoryl-3',4'-trihydroxy-2'-oxopentyl)-amino-4-oxopyrimidine (R04639, EC 3.5.4.16). Catalysed by GTP cyclohydrolase IA: folE.
5) 7,8-Dihydroneopterin 3'-triphosphate => Dihydroneopterin phosphate. 7,8-Dihydroneopterin 3'-triphosphate + H2O <=> Dihydroneopterin phosphate + Diphosphate (R04638, EC 3.6.1.67). Catalysed by dihydroneopterin triphosphate diphosphatase: nudB (H2866_17680).
6) Dihydroneopterin phosphate => 7,8-Dihydroneopterin. Reaction R04621. No gene is listed for this step.
7) 7,8-Dihydroneopterin => 6-(Hydroxymethyl)-7,8-dihydropterin. 7,8-Dihydroneopterin <=> Glycolaldehyde + 6-(Hydroxymethyl)-7,8-dihydropterin (R03504, EC 4.1.2.25). Catalysed by 7,8-dihydroneopterin aldolase/epimerase/oxygenase: folB (H2866_05335).
8) 6-(Hydroxymethyl)-7,8-dihydropterin => 6-Hydroxymethyl-7,8-dihydropterin diphosphate. ATP + 6-(Hydroxymethyl)-7,8-dihydropterin <=> AMP + 6-Hydroxymethyl-7,8-dihydropterin diphosphate (R03503, EC 2.7.6.3). Catalysed by 2-amino-4-hydroxy-6-hydroxymethyldihydropteridine diphosphokinase: folK (H2866_11410).
9) From the product of step 7: 6-(Hydroxymethyl)-7,8-dihydropterin => Dihydropteroate. 6-(Hydroxymethyl)-7,8-dihydropterin + 4-Aminobenzoate <=> Dihydropteroate + H2O (R03066, EC 2.5.1.15). Catalysed by dihydropteroate synthase: folP (H2866_05840).
10) From the product of step 8: 6-Hydroxymethyl-7,8-dihydropterin diphosphate => Dihydropteroate. 6-Hydroxymethyl-7,8-dihydropterin diphosphate + 4-Aminobenzoate <=> Diphosphate + Dihydropteroate (R03067, EC 2.5.1.15). Catalysed by dihydropteroate synthase: folP.
11) Dihydropteroate => Dihydrofolate. ATP + Dihydropteroate + L-Glutamate <=> ADP + Orthophosphate + Dihydrofolate (R02237, EC 6.3.2.12, 6.3.2.17). Catalysed by dihydrofolate synthase / folylpolyglutamate synthase: folC (H2866_01655).
12) Dihydrofolate <=> Tetrahydrofolate. Tetrahydrofolate + NAD+ <=> Dihydrofolate + NADH + H+ (R00936, EC 1.5.1.3). Catalysed by dihydrofolate reductase: folA (H2866_10980); dihydromonapterin reductase / dihydrofolate reductase: folM (H2866_18480). Alternatively: Tetrahydrofolate + NADP+ <=> Dihydrofolate + NADPH + H+ (R00939, EC 1.5.1.3). Catalysed by dihydrofolate reductase: folA; dihydromonapterin reductase / dihydrofolate reductase: folM.

[PreQ1 biosynthesis, GTP => 7-Aminomethyl-7-deazaguanine (module M00988, complete in this genome)]
1) GTP => Formamidopyrimidine nucleoside triphosphate. Reaction R00428 (folE), as in step 1 of module M00126.
2) Formamidopyrimidine nucleoside triphosphate => 2,5-Diaminopyrimidine nucleoside triphosphate. Reaction R05046 (folE), as in step 2 of module M00126.
3) 2,5-Diaminopyrimidine nucleoside triphosphate => 2,5-Diamino-6-(5'-triphosphoryl-3',4'-trihydroxy-2'-oxopentyl)-amino-4-oxopyrimidine. Reaction R05048 (folE), as in step 3 of module M00126.
4) 2,5-Diamino-6-(5'-triphosphoryl-3',4'-trihydroxy-2'-oxopentyl)-amino-4-oxopyrimidine => 7,8-Dihydroneopterin 3'-triphosphate. Reaction R04639 (folE), as in step 4 of module M00126.
5) 7,8-Dihydroneopterin 3'-triphosphate => 6-Carboxy-5,6,7,8-tetrahydropterin. 7,8-Dihydroneopterin 3'-triphosphate + H2O <=> 6-Carboxy-5,6,7,8-tetrahydropterin + Acetaldehyde + Triphosphate (R09959, EC 4.1.2.50). Catalysed by 6-pyruvoyltetrahydropterin/6-carboxytetrahydropterin synthase: queD (H2866_11585).
6) 6-Carboxy-5,6,7,8-tetrahydropterin => 7-Carboxy-7-carbaguanine. 6-Carboxy-5,6,7,8-tetrahydropterin <=> 7-Carboxy-7-carbaguanine + Ammonia (R10002, EC 4.3.99.3). Catalysed by 7-carboxy-7-deazaguanine synthase: queE (H2866_11580).
7) 7-Carboxy-7-carbaguanine => 7-Cyano-7-carbaguanine. 2 ATP + Ammonia + 7-Carboxy-7-carbaguanine <=> 2 AMP + 2 Diphosphate + 7-Cyano-7-carbaguanine (R09978, EC 6.3.4.20). Catalysed by 7-cyano-7-deazaguanine synthase: queC (H2866_12685).
8) 7-Cyano-7-carbaguanine => 7-Aminomethyl-7-carbaguanine. 7-Aminomethyl-7-carbaguanine + 2 NADP+ <=> 7-Cyano-7-carbaguanine + 2 NADPH + 2 H+ (R07605, EC 1.7.1.13). Catalysed by 7-cyano-7-deazaguanine reductase: queF (H2866_03950).

[Molybdenum cofactor biosynthesis, GTP => molybdenum cofactor (module M00880, complete in this genome)]
1) GTP => (8S)-3',8-Cyclo-7,8-dihydroguanosine 5'-triphosphate. GTP + S-Adenosyl-L-methionine + Reduced acceptor <=> (8S)-3',8-Cyclo-7,8-dihydroguanosine 5'-triphosphate + 5'-Deoxyadenosine + L-Methionine + Acceptor (R09394, EC 4.1.99.22). Catalysed by GTP 3',8-cyclase: moaA (H2866_13815).
2) (8S)-3',8-Cyclo-7,8-dihydroguanosine 5'-triphosphate => Precursor Z. (8S)-3',8-Cyclo-7,8-dihydroguanosine 5'-triphosphate + H2O <=> Precursor Z + Diphosphate (R11372, EC 4.6.1.17). Catalysed by cyclic pyranopterin monophosphate synthase: moaC (H2866_13825).
3) Precursor Z => Molybdopterin. Precursor Z + 2 Thiocarboxy-[sulfur-carrier protein] <=> Molybdopterin + 2 Sulfur-carrier protein (R09395, EC 2.8.1.12). Catalysed by molybdopterin synthase catalytic subunit: moaE (H2866_13835).
4) Molybdopterin => Adenylated molybdopterin. ATP + Molybdopterin <=> Diphosphate + Adenylated molybdopterin (R09726, EC 2.7.7.75). Catalysed by molybdopterin adenylyltransferase: moaB (H2866_13820); molybdopterin adenylyltransferase: mog (H2866_10880).
5) Adenylated molybdopterin => Molybdoenzyme molybdenum cofactor. Adenylated molybdopterin + Molybdate <=> Molybdoenzyme molybdenum cofactor + AMP + H2O (R09735, EC 2.10.1.1). Catalysed by molybdopterin molybdotransferase: moeA (H2866_14315).

[Further reactions]
* GTP => 2,5-Diamino-6-(5-phospho-D-ribosylamino)pyrimidin-4(3H)-one. GTP + 4 H2O <=> Formate + 2,5-Diamino-6-(5-phospho-D-ribosylamino)pyrimidin-4(3H)-one + 2 Orthophosphate (R00425, EC 3.5.4.25). Catalysed by GTP cyclohydrolase II: ribA (H2866_16505).
* 7,8-Dihydroneopterin 3'-triphosphate => 6-Pyruvoyltetrahydropterin. 7,8-Dihydroneopterin 3'-triphosphate <=> 6-Pyruvoyltetrahydropterin + Triphosphate (R04286, EC 4.2.3.12). Catalysed by 6-pyruvoyltetrahydropterin/6-carboxytetrahydropterin synthase: queD.
* 7,8-Dihydroneopterin => 7,8-Dihydroxanthopterin. 7,8-Dihydroneopterin + Oxygen <=> 7,8-Dihydroxanthopterin + Formate + Glycolaldehyde (R11037, EC 1.13.11.81). Catalysed by 7,8-dihydroneopterin aldolase/epimerase/oxygenase: folB.
* 7,8-Dihydroneopterin <=> 7,8-Dihydromonapterin (R11073, EC 5.1.99.8). Catalysed by 7,8-dihydroneopterin aldolase/epimerase/oxygenase: folB.
* 7,8-Dihydromonapterin => 5,6,7,8-Tetrahydromonapterin. 5,6,7,8-Tetrahydromonapterin + NADP+ <=> 7,8-Dihydromonapterin + NADPH + H+ (R11019, EC 1.5.1.50). Catalysed by dihydromonapterin reductase / dihydrofolate reductase: folM.
* Dihydrofolate <=> Folate. Dihydrofolate + NAD+ <=> Folate + NADH + H+ (R02235, EC 1.5.1.3). Catalysed by dihydrofolate reductase: folA.
* Folate => Tetrahydrofolate. Tetrahydrofolate + 2 NAD+ <=> Folate + 2 NADH + 2 H+ (R00937, EC 1.5.1.3). Catalysed by dihydrofolate reductase: folA.
* Tetrahydrofolate <=> THF-L-glutamate. ATP + Tetrahydrofolate + L-Glutamate <=> ADP + Orthophosphate + THF-L-glutamate (R00942, EC 6.3.2.17). Catalysed by dihydrofolate synthase / folylpolyglutamate synthase: folC.
* Folate => Tetrahydrofolate. Tetrahydrofolate + 2 NADP+ <=> Folate + 2 NADPH + 2 H+ (R00940, EC 1.5.1.3). Catalysed by dihydrofolate reductase: folA.
* Dihydrofolate <=> Folate. Dihydrofolate + NADP+ <=> Folate + NADPH + H+ (R02236, EC 1.5.1.3). Catalysed by dihydrofolate reductase: folA.
* 7,8-Dihydrobiopterin => Tetrahydrobiopterin. Tetrahydrobiopterin + NADP+ <=> 7,8-Dihydrobiopterin + NADPH + H+ (R11765, EC 1.5.1.3). Catalysed by dihydrofolate reductase: folA.
* Molybdoenzyme molybdenum cofactor => Guanylyl molybdenum cofactor. Molybdoenzyme molybdenum cofactor + GTP <=> Guanylyl molybdenum cofactor + Diphosphate (R11581, EC 2.7.7.77). Catalysed by molybdenum cofactor guanylyltransferase: mobA (H2866_08140).
* Molybdoenzyme molybdenum cofactor => Cytidylyl molybdenum cofactor. Molybdoenzyme molybdenum cofactor + CTP <=> Cytidylyl molybdenum cofactor + Diphosphate (R11582, EC 2.7.7.76). Catalysed by molybdenum cofactor cytidylyltransferase: H2866_19905.
* Chorismate => 4-Amino-4-deoxychorismate. Chorismate + L-Glutamine <=> 4-Amino-4-deoxychorismate + L-Glutamate (R01716, EC 2.6.1.85). Catalysed by para-aminobenzoate synthetase component II: H2866_06740; para-aminobenzoate synthetase component I: pabB (H2866_15570).
* 4-Amino-4-deoxychorismate => 4-Aminobenzoate. 4-Amino-4-deoxychorismate <=> 4-Aminobenzoate + Pyruvate (R05553, EC 4.1.3.38). Catalysed by 4-amino-4-deoxychorismate lyase: pabC (H2866_15300).
* THF-polyglutamate <=> THF-polyglutamate. ATP + THF-polyglutamate(n) + L-Glutamate <=> ADP + Orthophosphate + THF-polyglutamate(n+1) (R04241, EC 6.3.2.17). Catalysed by dihydrofolate synthase / folylpolyglutamate synthase: folC.

[Modules complete in this genome]
* Tetrahydrofolate biosynthesis, GTP => THF (M00126)
* Molybdenum cofactor biosynthesis, GTP => molybdenum cofactor (M00880)
* PreQ1 biosynthesis, GTP => 7-Aminomethyl-7-deazaguanine (M00988)
